One subsystem of EMBL GEMs Jiangella gansuensis DSM 44835, a genome-scale metabolic model of Jiangella gansuensis DSM 44835: 121 reactions and 106 genes.
The model file names no subsystems; reactions are grouped by the subsystem or pathway that their identifiers have in BiGG, VMH, KEGG or MetaCyc, so a group may be only a fragment of its pathway.

reaction | equation | compartment | EC | gene rule | PMID
Acyl-carrier protein synthase | Apoprotein + CoA -> Acyl carrier protein + H+ + Adenosine 3',5'-bisphosphate | cytosol | 2.7.8.7 | WP_026877446.1 or WP_051426481.1 | -
4-amino-4-deoxychorismate synthase | Chorismate + L-Glutamine -> 4-amino-4-deoxychorismate + L-Glutamate | cytosol | 2.6.1.85 | WP_051426030.1 or (WP_026874123.1 and WP_051426030.1) | -
4-aminobenzoate synthase | 4-amino-4-deoxychorismate -> 4-Aminobenzoate + H+ + Pyruvate | cytosol | 4.1.3.38 | WP_051426030.1 or WP_051426063.1 | -
Dihydropteroate synthase | 4-Aminobenzoate + 6-hydroxymethyl-dihydropterin pyrophosphate -> Dihydropteroate + Diphosphate | cytosol | 2.5.1.15 | WP_051426468.1 or WP_084469523.1 | -
Dihydrofolate synthase | ATP + Dihydropteroate + L-Glutamate -> ADP + 7,8-Dihydrofolate + H+ + Phosphate | cytosol | 6.3.2.17 | WP_026876483.1 | -
Dihydrofolate reductase | 7,8-Dihydrofolate + H+ + NADPH <-> NADP+ + 5,6,7,8-Tetrahydrofolate | cytosol | 1.5.1.3 | - | -
1-deoxy-D-xylulose 5-phosphate synthase | Glyceraldehyde 3-phosphate + H+ + Pyruvate -> CO2 + 1-deoxy-D-xylulose 5-phosphate | cytosol | 2.2.1.7 | WP_026875961.1 | -
1-deoxy-D-xylulose reductoisomerase | 1-deoxy-D-xylulose 5-phosphate + H+ + NADPH -> 2-C-methyl-D-erythritol 4-phosphate + NADP+ | cytosol | 1.1.1.267 | WP_026875541.1 | -
2-C-methyl-D-erythritol 4-phosphate cytidylyltransferase | 2-C-methyl-D-erythritol 4-phosphate + CTP + H+ -> 4-(cytidine 5'-diphospho)-2-C-methyl-D-erythritol + Diphosphate | cytosol | 2.7.7.60 | WP_026877633.1 or WP_084470034.1 | -
4-(cytidine 5'-diphospho)-2-C-methyl-D-erythritol kinase | 4-(cytidine 5'-diphospho)-2-C-methyl-D-erythritol + ATP -> 2-phospho-4-(cytidine 5'-diphospho)-2-C-methyl-D-erythritol + ADP + H+ | cytosol | 2.7.1.148 | WP_035813438.1 | -
2-C-methyl-D-erythritol 2,4-cyclodiphosphate synthase | 2-phospho-4-(cytidine 5'-diphospho)-2-C-methyl-D-erythritol -> 2-C-methyl-D-erythritol 2,4-cyclodiphosphate + CMP | cytosol | 4.6.1.12 | WP_026877632.1 | -
2C-methyl-D-erythritol 2,4 cyclodiphosphate dehydratase | 2-C-methyl-D-erythritol 2,4-cyclodiphosphate + NADH -> 1-hydroxy-2-methyl-2-(E)-butenyl 4-diphosphate + H2O + NAD+ | cytosol | - | WP_026875543.1 | -
1-hydroxy-2-methyl-2-(E)-butenyl 4-diphosphate reductase (dmpp) | H+ + 1-hydroxy-2-methyl-2-(E)-butenyl 4-diphosphate + NADH -> Dimethylallyl diphosphate + H2O + NAD+ | cytosol | 1.17.1.2 | WP_026875017.1 or WP_026875704.1 | -
Dimethylallyltranstransferase | Dimethylallyl diphosphate + Isopentenyl diphosphate -> Geranyl diphosphate + Diphosphate | cytosol | 2.5.1.1 | WP_026875897.1 | -
Geranyltranstransferase | Geranyl diphosphate + Isopentenyl diphosphate -> Farnesyl diphosphate + Diphosphate | cytosol | 2.5.1.10 | WP_026874993.1 | -
Octaprenyl pyrophosphate synthase | Farnesyl diphosphate + 5 Isopentenyl diphosphate -> All-trans-Octaprenyl diphosphate + 5 Diphosphate | cytosol | 2.5.1.90 | WP_026875897.1 | -
1,4-dihydroxy-2-naphthoate octaprenyltransferase | 1,4-Dihydroxy-2-naphthoate + All-trans-Octaprenyl diphosphate -> 2-Demethylmenaquinone 8 + CO2 + H+ + Diphosphate | cytosol | - | WP_026877563.1 | -
Isopentenyl-diphosphate D-isomerase | Isopentenyl diphosphate <-> Dimethylallyl diphosphate | cytosol | 5.3.3.2 | WP_026874529.1 | -
1-hydroxy-2-methyl-2-(E)-butenyl 4-diphosphate reductase (ipdp) | H+ + 1-hydroxy-2-methyl-2-(E)-butenyl 4-diphosphate + NADH -> H2O + Isopentenyl diphosphate + NAD+ | cytosol | 1.17.1.2 | WP_026875017.1 or WP_026875704.1 | -
Pyridoxine 5'-phosphate synthase | 1-deoxy-D-xylulose 5-phosphate + NAD+ + O-Phospho-4-hydroxy-L-threonine -> CO2 + H+ + 2 H2O + NADH + Pyridoxine 5'-phosphate + Phosphate | cytosol | - | - | -
Pyridoxine 5'-phosphate oxidase | O2 + Pyridoxine 5'-phosphate -> Hydrogen peroxide + Pyridoxal 5'-phosphate | cytosol | 1.4.3.5 | WP_026874662.1 | -
D-alanine transaminase | D-Alanine + Pyridoxal 5'-phosphate -> Pyridoxamine 5'-phosphate + Pyruvate | cytosol | - | - | -
Hypothetical enyme | H2O + Pyridoxamine 5'-phosphate -> Phosphate + Pyridoxamine | cytosol | 3.1.3.74 | WP_051426576.1 | -
Pyridoxamine 5'-phosphate oxidase | H2O + O2 + Pyridoxamine 5'-phosphate -> Hydrogen peroxide + Ammonium + Pyridoxal 5'-phosphate | cytosol | 1.4.3.5 | WP_026874662.1 | -
Alanine transaminase | L-Alanine + Pyridoxal 5'-phosphate -> Pyridoxamine 5'-phosphate + Pyruvate | cytosol | - | - | -
Pyridoxal 5-phosphate phosphatase | H2O + Pyridoxal 5'-phosphate -> Phosphate + Pyridoxal | cytosol | 3.1.3.74 | WP_026874183.1 or WP_035814436.1 or WP_051426576.1 | -
Pyridoxal kinase | ATP + Pyridoxal -> ADP + H+ + Pyridoxal 5'-phosphate | cytosol | 2.7.1.35 | - | -
Pyridoxine 5-phosphate phosphatase | H2O + Pyridoxine 5'-phosphate -> Phosphate + Pyridoxine | cytosol | 3.1.3.74 | WP_035814436.1 or WP_051426576.1 | -
Thiazole phosphate synthesis | ATP + L-Cysteine + 1-deoxy-D-xylulose 5-phosphate + L-Tyrosine -> 4-Methyl-5-(2-phosphoethyl)-thiazole + L-Alanine + AMP + CO2 + H+ + H2O + Diphosphate + 4-Hydroxy-benzyl alcohol | cytosol | - | WP_026877870.1 or WP_026877872.1 | -
Thiamine-phosphate diphosphorylase | 2-Methyl-4-amino-5-hydroxymethylpyrimidine diphosphate + 4-Methyl-5-(2-phosphoethyl)-thiazole + H+ -> Diphosphate + Thiamin monophosphate | cytosol | 2.5.1.3 | WP_026875429.1 or WP_026877869.1 | -
Thiamine-phosphate kinase | ATP + Thiamin monophosphate -> ADP + Thiamine diphosphate | cytosol | 2.7.4.16 | - | -
2-oxoglutarate decarboxylase | 2-Oxoglutarate + H+ + Thiamine diphosphate -> CO2 + Succinate semialdehyde-thiamin diphosphate anion | cytosol | 4.1.1.71 | WP_026877552.1 | -
2-succinyl-6-hydroxy-2,4-cyclohexadiene 1-carboxylate synthase | Isochorismate + Succinate semialdehyde-thiamin diphosphate anion -> 2-Succinyl-6-hydroxy-2,4-cyclohexadiene-1-carboxylate + Pyruvate + Thiamine diphosphate | cytosol | - | WP_026877552.1 | -
O-succinylbenzoate-CoA synthase | 2-Succinyl-6-hydroxy-2,4-cyclohexadiene-1-carboxylate -> H2O + O-Succinylbenzoate | cytosol | 4.2.1.113 | WP_035811953.1 or WP_035812119.1 | -
O-succinylbenzoate-CoA ligase | ATP + CoA + O-Succinylbenzoate -> AMP + Diphosphate + O-Succinylbenzoyl-CoA | cytosol | 6.2.1.26 | WP_026877103.1 or WP_084470017.1 | -
Naphthoate synthase | O-Succinylbenzoyl-CoA -> CoA + 1,4-Dihydroxy-2-naphthoate | cytosol | 4.1.3.36 | WP_026877561.1 | -
Gamma-glutamylcysteine synthetase | ATP + L-Cysteine + L-Glutamate -> ADP + Gamma-L-Glutamyl-L-cysteine + H+ + Phosphate | cytosol | 6.3.2.2 | WP_035812780.1 | -
Glutathione synthetase | ATP + Gamma-L-Glutamyl-L-cysteine + Glycine -> ADP + Reduced glutathione + H+ + Phosphate | cytosol | 6.3.2.3 | WP_035812778.1 | -
Glutamyl-tRNA synthetase | ATP + L-Glutamate + TRNA (Glu) -> AMP + L-Glutamyl-tRNA(Glu) + Diphosphate | cytosol | 6.1.1.24 | - | -
Glutamyl-tRNA reductase | L-Glutamyl-tRNA(Glu) + H+ + NADPH -> L-Glutamate 1-semialdehyde + NADP+ + TRNA (Glu) | cytosol | 1.2.1.70 | WP_035812061.1 | -
Glutamate-1-semialdehyde aminotransferase | L-Glutamate 1-semialdehyde <-> 5-Amino-4-oxopentanoate | cytosol | 5.4.3.8 | WP_026874635.1 or WP_026876579.1 or WP_035812774.1 | -
Porphobilinogen synthase | 2 5-Amino-4-oxopentanoate -> H+ + 2 H2O + Porphobilinogen | cytosol | 4.2.1.24 | WP_026874631.1 | -
Hydroxymethylbilane synthase | H2O + 4 Porphobilinogen -> Hydroxymethylbilane + 4 Ammonium | cytosol | 4.3.1.8 | WP_026874630.1 | -
Uroporphyrinogen-III synthase | Hydroxymethylbilane -> H2O + Uroporphyrinogen III | cytosol | 4.2.1.75 | WP_035812063.1 | -
Uroporphyrinogen methyltransferase | 2 S-Adenosyl-L-methionine + Uroporphyrinogen III -> 2 S-Adenosyl-L-homocysteine + Dihydrosirohydrochlorin + H+ | cytosol | 2.1.1.107 | WP_026875981.1 | -
Sirohydrochlorin dehydrogenase (NAD) | Dihydrosirohydrochlorin + NAD+ -> H+ + NADH + Sirohydrochlorin | cytosol | 1.3.1.76 | WP_026875981.1 | -
Sirohydrochlorin ferrochelatase | Fe2+ + Sirohydrochlorin -> 3 H+ + Siroheme | cytosol | 4.99.1.4 | WP_026875981.1 | -
SHCHD3 | Dihydrosirohydrochlorin + NAD+ -> H+ + NADH + Sirohydrochlorin 2 | cytosol | - | WP_026875981.1 | -
Uroporphyrinogen decarboxylase (uroporphyrinogen III) | 4 H+ + Uroporphyrinogen III -> 4 CO2 + Coproporphyrinogen III | cytosol | 4.1.1.37 | WP_026875968.1 | -
Coproporphyrinogen oxidase (O2 required) | Coproporphyrinogen III + 2 H+ + O2 -> 2 CO2 + 2 H2O + Protoporphyrinogen IX | cytosol | 1.3.3.3 | WP_026876630.1 | -
Protoporphyrinogen oxidase (aerobic) | 1.5 O2 + Protoporphyrinogen IX -> 3 H2O + Protoporphyrin | cytosol | 1.3.3.4 | WP_084470308.1 | -
Ferrochelatase | Fe2+ + Protoporphyrin -> 2 H+ + Protoheme | cytosol | 4.99.1.1 | WP_026875943.1 | -
O-Phospho-4-hydroxy-L-threonine:2-oxoglutarate aminotransferase | L-Glutamate + 2-Oxo-3-hydroxy-4-phosphobutanoate <-> 2-Oxoglutarate + O-Phospho-4-hydroxy-L-threonine | cytosol | 2.6.1.52 | WP_026874660.1 | -
4-Hydroxy-L-threonine synthase | H2O + O-Phospho-4-hydroxy-L-threonine -> 4-Hydroxy-L-threonine + Phosphate | cytosol | 4.2.3.1 | WP_026875207.1 or WP_084470407.1 | -
4-Hydroxy-L-threonine kinase | 4-Hydroxy-L-threonine + ATP -> ADP + H+ + O-Phospho-4-hydroxy-L-threonine | cytosol | 2.7.1 | - | -
S-adenosylmethione:2-demthylmenaquinole methyltransferase (menaquinone 8) | 2-Demethylmenaquinol 8 + S-Adenosyl-L-methionine -> S-Adenosyl-L-homocysteine + H+ + Menaquinol 8 | cytosol | 2.1.1.163 | WP_026877802.1 or WP_051426449.1 | -
Aspartate 1-decarboxylase | L-Aspartate + H+ -> Beta-Alanine + CO2 | cytosol | 4.1.1.15 | WP_026877687.1 or WP_051425926.1 | -
Pantothenate synthase | Beta-Alanine + ATP + (R)-Pantoate -> AMP + H+ + (R)-Pantothenate + Diphosphate | cytosol | 6.3.2.1 | WP_084469625.1 or WP_084470055.1 | -
Pantothenate kinase | ATP + (R)-Pantothenate -> D-4'-Phosphopantothenate + ADP + H+ | cytosol | 2.7.1.33 | WP_026877449.1 or WP_026877673.1 | -
Phosphopantothenate-cysteine ligase | D-4'-Phosphopantothenate + CTP + L-Cysteine -> N-((R)-4-Phosphopantothenoyl)-L-cysteine + CMP + H+ + Diphosphate | cytosol | 6.3.2.5 | WP_026874752.1 or WP_026875883.1 | -
Phosphopantothenoylcysteine decarboxylase | N-((R)-4-Phosphopantothenoyl)-L-cysteine + H+ -> CO2 + Pantetheine 4'-phosphate | cytosol | 4.1.1.36 | WP_026874752.1 or WP_026875883.1 | -
Pantetheine-phosphate adenylyltransferase | ATP + H+ + Pantetheine 4'-phosphate -> Dephospho-CoA + Diphosphate | cytosol | 2.7.7.3 | - | -
Dephospho-CoA kinase | ATP + Dephospho-CoA -> ADP + CoA + H+ | cytosol | 2.7.1.24 | WP_026875706.1 | -
L-aspartate oxidase | L-Aspartate + Fumarate -> H+ + Iminoaspartate + Succinate | cytosol | 1.5.99 | WP_026877674.1 | -
Quinolinate synthase | Dihydroxyacetone phosphate + Iminoaspartate -> 2 H2O + Phosphate + Quinolinate | cytosol | 2.5.1.72 | WP_026876937.1 | -
Nicotinate-nucleotide diphosphorylase (carboxylating) | 2 H+ + 5-Phospho-alpha-D-ribose 1-diphosphate + Quinolinate -> CO2 + Nicotinate D-ribonucleotide + Diphosphate | cytosol | 2.4.2.19 | WP_084470053.1 | -
Cobinamide adenyltransferase | ATP + Cobinamide + H+ <-> Adenosyl cobinamide + Inorganic triphosphate | cytosol | 2.5.1.17 | WP_084469850.1 | -
Cob(I)alamin adenosyltransferase | ATP + Cob(I)alamin + H+ <-> Adenosylcobalamin + Inorganic triphosphate | cytosol | 2.5.1.17 | WP_084469850.1 | -
Cobinamide adenyltransferase | ATP + Cobinamide + H2O -> Adenosyl cobinamide + Phosphate + Diphosphate | cytosol | - | - | -
Cob(I)alamin adenosyltransferase | ATP + Cob(I)alamin + H2O -> Adenosylcobalamin + Phosphate + Diphosphate | cytosol | 2.5.1.17 | - | -
Cyclic pyranopterin monophosphate synthase | GTP + H2O -> Cyclic pyranopterin monophosphate + Diphosphate | cytosol | 4.1.99.18 | WP_026874770.1 and WP_026875892.1 | -
Molybdopterin synthase | Cyclic pyranopterin monophosphate + Cu2+ + 2 MoaD Protein with thiocarboxylate -> 5 H+ + 2 MoaD Protein with carboxylate + Molybdopterin | cytosol | - | - | -
Molybdopterin synthase sulfurylase | ATP + H+ + MoaD Protein with carboxylate -> MoaD Protein with bound AMP + Diphosphate | cytosol | - | - | -
MoaD sulfuration (nadh, assumed) | IscS with bound sulfur + MoaD Protein with bound AMP + NADH -> AMP + IscS sulfur acceptor protein + MoaD Protein with thiocarboxylate + NAD+ | cytosol | - | - | -
ISC Cysteine desulfuration | L-Cysteine + IscS sulfur acceptor protein -> L-Alanine + IscS with bound sulfur | cytosol | - | WP_026875358.1 | -
Molybdopterin adenylyltransferase | ATP + H+ + Molybdopterin -> Adenylated molybdopterin + Diphosphate | cytosol | 2.7.7.75 | WP_051426583.1 | -
Bis-molybdenum cofactor synthase | Molybdenum cofactor + Adenylated molybdopterin -> AMP + Bis-molybdenum cofactor + Cu2+ | cytosol | - | WP_026874769.1 | -
Bis-molybdopterin guanine dinucleotide synthase (single GDP) | Bis-molybdenum cofactor + GTP + H+ -> Bis-molybdopterin mono-guanine dinucleotide + Diphosphate | cytosol | - | - | -
Bis-molybdopterin guanine dinucleotide synthase | Bis-molybdopterin mono-guanine dinucleotide + GTP + H+ -> Bis-molybdopterin guanine dinucleotide + Diphosphate | cytosol | - | - | -
Molybdenum cofactor synthase | 2 H+ + Molybdate + Adenylated molybdopterin -> AMP + Cu2+ + H2O + Molybdenum cofactor | cytosol | - | WP_026874769.1 | -
3,4-Dihydroxy-2-butanone-4-phosphate synthase | D-Ribulose 5-phosphate -> 3,4-dihydroxy-2-butanone 4-phosphate + Formate + H+ | cytosol | 4.1.99.12 | WP_084470402.1 | -
Riboflavin synthase | 4-(1-D-Ribitylamino)-5-aminouracil + 3,4-dihydroxy-2-butanone 4-phosphate -> 6,7-Dimethyl-8-(1-D-ribityl)lumazine + 2 H2O + Phosphate | cytosol | 2.5.1.78 | WP_026877034.1 and WP_026877035.1 | -
Riboflavin synthase | 2 6,7-Dimethyl-8-(1-D-ribityl)lumazine -> 4-(1-D-Ribitylamino)-5-aminouracil + Riboflavin | cytosol | 2.5.1.9 | WP_026877034.1 and WP_026877035.1 | -
Riboflavin kinase | ATP + Riboflavin -> ADP + FMN + H+ | cytosol | 2.7.1.26 | WP_026875554.1 or WP_035812538.1 | -
FMN adenylyltransferase | ATP + FMN + H+ -> FAD + Diphosphate | cytosol | 2.7.7.2 | WP_026875554.1 | -
FMN reductase | FMN + H+ + NADH -> Reduced FMN + NAD+ | cytosol | 1.5.1.42 | WP_026876691.1 or WP_084469374.1 | -
FMN reductase | FMN + H+ + NADPH -> Reduced FMN + NADP+ | cytosol | 1.5.1.39 | WP_026876691.1 or WP_084469374.1 | -
Erythrose 4-phosphate dehydrogenase | D-Erythrose 4-phosphate + H2O + NAD+ <-> 4-Phospho-D-erythronate + 2 H+ + NADH | cytosol | 1.2.1.72 | - | -
Erythronate 4-phosphate (4per) dehydrogenase | 4-Phospho-D-erythronate + NAD+ <-> H+ + NADH + 2-Oxo-3-hydroxy-4-phosphobutanoate | cytosol | 1.1.1.290 | WP_051426040.1 | -
FAD reductase | FAD + H+ + NADH -> FADH2 + NAD+ | cytosol | 1.5.1.45 | WP_084469374.1 | -
Fe(III) reduction | FADH2 + 2 Fe3+ -> FAD + 2 Fe2+ + 2 H+ | cytosol | - | WP_084469374.1 | -
GDP diphosphokinase | ATP + GDP -> AMP + H+ + Guanosine 3',5'-bis(diphosphate) | cytosol | 2.7.6.5 | WP_035813469.1 | -
Guanosine-3',5'-bis(diphosphate) 3'-diphosphatase | H2O + Guanosine 3',5'-bis(diphosphate) -> GDP + Diphosphate | cytosol | 3.1.7.2 | WP_035813469.1 or WP_084469494.1 | -
Glutathione hydralase (periplasmic) | Reduced glutathione + H2O -> Cys-Gly + L-Glutamate | periplasm | 3.4.19, 3.4.19.13 | WP_026875564.1 or WP_026877097.1 | -
GTP cyclohydrolase I | GTP + H2O -> 2-Amino-4-hydroxy-6-(erythro-1,2,3-trihydroxypropyl)dihydropteridine triphosphate + Formate + H+ | cytosol | 3.5.4.16 | WP_035811978.1 | -
Dihydroneopterin triphosphate pyrophosphatase | 2-Amino-4-hydroxy-6-(erythro-1,2,3-trihydroxypropyl)dihydropteridine triphosphate + H2O -> Dihydroneopterin monophosphate + H+ + Diphosphate | cytosol | 3.6.1.67 | WP_026875113.1 or WP_035811932.1 or WP_035812292.1 | -
Dihydroneopterin monophosphate dephosphorylase | Dihydroneopterin monophosphate + H2O -> Dihydroneopterin + Phosphate | cytosol | 3.6.1.- | WP_026874311.1 or WP_035812292.1 | -
Dihydroneopterin aldolase reversible | Dihydroneopterin <-> 6-hydroxymethyl dihydropterin + Glycolaldehyde | cytosol | 4.1.2.25 | WP_026877696.1 | -
6-hydroxymethyl-dihydropterin pyrophosphokinase | 6-hydroxymethyl dihydropterin + ATP -> 6-hydroxymethyl-dihydropterin pyrophosphate + AMP + H+ | cytosol | 2.7.6.3 | WP_026877695.1 | -
GTP cyclohydrolase II (25drapp) | GTP + 3 H2O -> 2,5-Diamino-6-(ribosylamino)-4-(3H)-pyrimidinone 5'-phosphate + Formate + 2 H+ + Diphosphate | cytosol | 3.5.4.25 | WP_084470402.1 | -
Diaminohydroxyphosphoribosylaminopryrimidine deaminase (25drapp) | 2,5-Diamino-6-(ribosylamino)-4-(3H)-pyrimidinone 5'-phosphate + H+ + H2O -> 5-Amino-6-(5'-phosphoribosylamino)uracil + Ammonium | cytosol | 3.5.4.26 | WP_026877033.1 | -
5-amino-6-(5-phosphoribosylamino)uracil reductase | 5-Amino-6-(5'-phosphoribosylamino)uracil + H+ + NADPH -> 5-Amino-6-(5'-phosphoribitylamino)uracil + NADP+ | cytosol | 1.1.1.193 | WP_026875976.1 or WP_026877033.1 | -
Pyrimidine phosphatase | 5-Amino-6-(5'-phosphoribitylamino)uracil + H2O -> 4-(1-D-Ribitylamino)-5-aminouracil + Phosphate | cytosol | 3.1.3.- | - | -
GTP diphosphokinase | ATP + GTP -> AMP + Guanosine 3'-diphosphate 5'-triphosphate + H+ | cytosol | 2.7.6.5 | WP_035813469.1 or WP_084469470.1 or WP_084469662.1 | -
Guanosine 3'-diphosphate 5'-triphosphate 3'-diphosphatase | Guanosine 3'-diphosphate 5'-triphosphate + H2O -> GTP + Diphosphate | cytosol | 3.1.7.2 | WP_035813469.1 or WP_084469494.1 | -
Hydroxymethylpyrimidine kinase (ATP) | 4-Amino-5-hydroxymethyl-2-methylpyrimidine + ATP -> 4-Amino-2-methyl-5-phosphomethylpyrimidine + ADP + H+ | cytosol | 2.7.1.49 | WP_026875429.1 | -
Phosphomethylpyrimidine kinase | 4-Amino-2-methyl-5-phosphomethylpyrimidine + ATP -> 2-Methyl-4-amino-5-hydroxymethylpyrimidine diphosphate + ADP | cytosol | 2.7.4.7 | WP_026875429.1 | -
2-Methyl-4-amino-5-hydroxymethylpyrimidine diphosphatase | 2-Methyl-4-amino-5-hydroxymethylpyrimidine diphosphate + H2O -> 4-Amino-2-methyl-5-phosphomethylpyrimidine + H+ + Phosphate | cytosol | - | WP_026874183.1 | -
Isochorismate synthase | Chorismate <-> Isochorismate | cytosol | 5.4.4.2 | WP_051426439.1 | -
Isochorismatase | H2O + Isochorismate -> 2,3-Dihydro-2,3-dihydroxybenzoate + Pyruvate | cytosol | 3.3.2.1 | - | -
2,3-dihydro-2,3-dihydroxybenzoate dehydrogenase | 2,3-Dihydro-2,3-dihydroxybenzoate + NAD+ <-> 2,3-Dihydroxybenzoate + H+ + NADH | cytosol | 1.3.1.28 | WP_051426332.1 | -
2,3-dihydroxybenzoate adenylate synthase | 2,3-Dihydroxybenzoate + ATP -> (2,3-Dihydroxybenzoyl)adenylate + Diphosphate | cytosol | 2.7.7.58 | - | -
Enterochelin synthase | 3 (2,3-Dihydroxybenzoyl)adenylate + 3 L-seryl-AMP -> 6 AMP + Enterochelin + 9 H+ | cytosol | - | WP_026875100.1 | -
3-methyl-2-oxobutanoate hydroxymethyltransferase | 3-Methyl-2-oxobutanoate + H2O + 5,10-Methylenetetrahydrofolate -> 2-Dehydropantoate + 5,6,7,8-Tetrahydrofolate | cytosol | 2.1.2.11 | WP_026876905.1 | -
2-dehydropantoate 2-reductase | 2-Dehydropantoate + H+ + NADPH -> NADP+ + (R)-Pantoate | cytosol | 1.1.1.169 | WP_026876836.1 | -
NAD diphosphatase | H2O + NAD+ -> AMP + 2 H+ + NMN | cytosol | 3.6.1.9 | WP_035812205.1 or WP_084469572.1 | -
Nicotinamide-nucleotide adenylyltransferase | ATP + H+ + NMN -> NAD+ + Diphosphate | cytosol | 2.7.7.18 | - | -
NAD kinase | ATP + NAD+ -> ADP + H+ + NADP+ | cytosol | 2.7.1.23 | WP_026877019.1 | -
NAD synthase (nh3) | ATP + Deamino-NAD+ + Ammonium -> AMP + H+ + NAD+ + Diphosphate | cytosol | 6.3.1.5 | WP_084469801.1 | -
Nicotinamidase | H2O + Nicotinamide -> Nicotinate + Ammonium | cytosol | 3.5.1.19 | WP_026874572.1 or WP_026876428.1 | -
(L-seryl)adenylate synthase | ATP + H+ + L-Serine <-> Diphosphate + L-seryl-AMP | cytosol | - | - | -

Genes: WP_026874183.1, WP_026875207.1, WP_084470407.1, WP_026877446.1, WP_051426481.1, WP_051426030.1, WP_051426063.1, WP_026874123.1, WP_026877802.1, WP_051426449.1, WP_026875976.1, WP_026877033.1, WP_026877687.1, WP_051425926.1, WP_026877674.1, WP_026874769.1, WP_084469850.1, WP_035813438.1, WP_026874770.1, WP_026875892.1, WP_026876630.1, WP_084470402.1, WP_051426332.1, WP_026876483.1, WP_026877563.1, WP_026877696.1, WP_051426468.1, WP_084469523.1, WP_026875897.1, WP_026875017.1, WP_026875704.1, WP_026874311.1, WP_035812292.1, WP_026875113.1, WP_035811932.1, WP_026875706.1, WP_026876836.1, WP_026875541.1, WP_026875961.1, WP_026875100.1, WP_084469374.1, WP_026875943.1, WP_026875554.1, WP_026876691.1, WP_026874635.1, WP_026876579.1, WP_035812774.1, WP_035813469.1, WP_084469494.1, WP_035812780.1, WP_035812061.1, WP_026874993.1, WP_026875564.1, WP_026877097.1, WP_035812778.1, WP_035811978.1, WP_084469470.1, WP_084469662.1, WP_026874630.1, WP_026875429.1, WP_026877695.1, WP_051426576.1, WP_051426439.1, WP_026875358.1, WP_026874529.1, WP_026875543.1, WP_026877632.1, WP_026877633.1, WP_084470034.1, WP_026876905.1, WP_051426583.1, WP_035812205.1, WP_084469572.1, WP_026877019.1, WP_084469801.1, WP_026874572.1, WP_026876428.1, WP_084470053.1, WP_026877561.1, WP_026874660.1, WP_026877552.1, WP_084469625.1, WP_084470055.1, WP_026874662.1, WP_035814436.1, WP_051426040.1, WP_026877449.1, WP_026877673.1, WP_026874631.1, WP_026874752.1, WP_026875883.1, WP_084470308.1, WP_026876937.1, WP_035812538.1, WP_026877034.1, WP_026877035.1, WP_026875981.1, WP_026877103.1, WP_084470017.1, WP_035811953.1, WP_035812119.1, WP_026877870.1, WP_026877872.1, WP_026877869.1, WP_035812063.1, WP_026875968.1

Subsystem: Cofactor and Prosthetic Group Biosynthesis